Organism: Gossypium hirsutum
Source: MapMan bin assignment (PLAZA 5.0)

Genes assigned to this bin (6):
Gohir.D10G170500, Gohir.D09G239900, Gohir.D09G061400, Gohir.A09G239000, Gohir.A09G062500, Gohir.A10G164200

MapMan bin: Chromatin organisation > post-translational histone modification > histone arginine methylation > histone methylase (PRMT4)
Identifier: 12.3.4.2
Parent bin: Chromatin organisation > post-translational histone modification > histone arginine methylation
